Organism: Rheinheimera lutimaris. Proteins placed by automatic annotation (unreviewed entries).

Sub-pathway: CoA from (R)-pantothenate
Step 1 of 5: pantothenate kinase (EC 2.7.1.33). Genes: coaX (HRH59_19105, A0A7Y5AUM3)
  (R)-pantothenate + ATP = (R)-4'-phosphopantothenate + ADP + H(+) [RHEA:16373]
Step 3 of 5: phosphopantothenoylcysteine decarboxylase (EC 4.1.1.36); phosphopantothenate--cysteine ligase (CTP) (EC 6.3.2.5). Genes: coaBC (HRH59_13640, A0A7Y5EJQ4)
  N-[(R)-4-phosphopantothenoyl]-L-cysteine + H(+) = (R)-4'-phosphopantetheine + CO2 [RHEA:16793]
  (R)-4'-phosphopantothenate + L-cysteine + CTP = N-[(R)-4-phosphopantothenoyl]-L-cysteine + CMP + diphosphate + H(+) [RHEA:19397]
Step 4 of 5: pantetheine-phosphate adenylyltransferase (EC 2.7.7.3). Genes: coaD (HRH59_12235, A0A7Y5ARQ5)
  (R)-4'-phosphopantetheine + ATP + H(+) = 3'-dephospho-CoA + diphosphate [RHEA:19801]
Step 5 of 5: dephospho-CoA kinase (EC 2.7.1.24). Genes: coaE (HRH59_11870, A0A7Y5ARJ8)
  3'-dephospho-CoA + ATP = ADP + CoA + H(+) [RHEA:18245]

Pathway: coenzyme A biosynthesis (cofactor biosynthesis) in Rheinheimera lutimaris.
